Dimethylallyl diphosphate biosynthesis in Chengkuizengella marina

Class: Isoprenoid biosynthesis. Proteins placed by automatic annotation (unreviewed entries).

Sub-pathway: dimethylallyl diphosphate from (2E)-4-hydroxy-3-methylbutenyl diphosphate
Step 1 of 1: 4-hydroxy-3-methylbut-2-enyl diphosphate reductase (EC 1.17.7.4). Genes: ispH (ERL59_15170, A0A6N9Q604)
  dimethylallyl diphosphate + 2 oxidized [2Fe-2S]-[ferredoxin] + H2O = (2E)-4-hydroxy-3-methylbut-2-enyl diphosphate + 2 reduced [2Fe-2S]-[ferredoxin] + 2 H(+) [RHEA:24825]
  isopentenyl diphosphate + 2 oxidized [2Fe-2S]-[ferredoxin] + H2O = (2E)-4-hydroxy-3-methylbut-2-enyl diphosphate + 2 reduced [2Fe-2S]-[ferredoxin] + 2 H(+) [RHEA:24488]
